DNA replication in Malonomonas rubra DSM 5091

Class: Genetic information processing. Proteins placed by automatic annotation (unreviewed entries).

Member: ribonucleoside-diphosphate reductase (EC 1.17.4.1). Genes: SAMN02745165_00022 (A0A1M6B375)
  a 2'-deoxyribonucleoside 5'-diphosphate + [thioredoxin]-disulfide + H2O = a ribonucleoside 5'-diphosphate + [thioredoxin]-dithiol [RHEA:23252]
